L-isoleucine biosynthesis in Arthrobacter pityocampae

Class: Amino-acid biosynthesis. Proteins placed by automatic annotation (unreviewed entries).

Sub-pathway: L-isoleucine from 2-oxobutanoate
Step 1 of 4: acetolactate synthase (EC 2.2.1.6). Genes: C4K88_01640 (A0A2S5J1D5), C4K88_01635 (A0A2S5J1E7)
  2 pyruvate + H(+) = (2S)-2-acetolactate + CO2 [RHEA:25249]
Step 2 of 4: ketol-acid reductoisomerase (NADP(+)) (EC 1.1.1.86); ketol-acid reductoisomerase [NAD(P)(+)] (EC 1.1.1.383). Genes: ilvC (C4K88_01630, A0A2S5J1A2)
  (2R)-2,3-dihydroxy-3-methylbutanoate + NADP(+) = (2S)-2-acetolactate + NADPH + H(+) [RHEA:22068]
  (2R,3R)-2,3-dihydroxy-3-methylpentanoate + NADP(+) = (S)-2-ethyl-2-hydroxy-3-oxobutanoate + NADPH + H(+) [RHEA:13493]
Step 3 of 4: dihydroxy-acid dehydratase (EC 4.2.1.9). Genes: ilvD (C4K88_01645, A0A2S5J1E1)
  (2R)-2,3-dihydroxy-3-methylbutanoate = 3-methyl-2-oxobutanoate + H2O [RHEA:24809]
  (2R,3R)-2,3-dihydroxy-3-methylpentanoate = (S)-3-methyl-2-oxopentanoate + H2O [RHEA:27694]
Step 4 of 4: branched-chain-amino-acid transaminase (EC 2.6.1.42). Genes: C4K88_01575 (A0A2S5J1D3)
  L-leucine + 2-oxoglutarate = 4-methyl-2-oxopentanoate + L-glutamate [RHEA:18321]
  L-valine + 2-oxoglutarate = 3-methyl-2-oxobutanoate + L-glutamate [RHEA:24813]
  L-isoleucine + 2-oxoglutarate = (S)-3-methyl-2-oxopentanoate + L-glutamate [RHEA:24801]
